# Fanconi anemia pathway - Eucyclogobius newberryi (tidewater goby)
KEGG pathway eny03460
Organism: Eucyclogobius newberryi (tidewater goby) (Eukaryotes > Animals > Fishes > other Teleostei)
Projected from a reference pathway through KEGG orthologs, so not all of it need apply to this organism.
Class: Genetic Information Processing > Replication and repair

## Interactions and regulation (reference wiring, genes placed by orthology)
- The complex of atrip + atr phosphorylates fancm, fancg and fanci.
- fancm binds faap24 and cenps/cenpx.
- faap24 binds telo2.
- telo2 activates atr.
- atr phosphorylates 140369166 [BRCA1].
- 140356226 [WDR48] inhibits fancl.
- The complex of fancm + fancg + fancl + faap100 + cenps/cenpx + fancc + faap24 + hes1/hes4/140355772 [HES1] + fance + fancf ubiquitinates fanci and fancd2.
- fancd2 activates fan1.
- fan1 activates the complex of mlh1 + pms2.
- The complex of blm + rmi1/140346051 [RMI1] + rmi2 + top3b/top3a binds fancm and rpa1 group (rpa1, rpa2, rpa3, 140360558 [RFA1], 140361382 [RFA2]).
- brip1 activates the complex of mlh1 + pms2.

## Genes
- rev3l (140359049): DNA polymerase zeta [K02350; EC 2.7.7.7]
- top3b (140346737): DNA topoisomerase III [K03165; EC 5.6.2.1]
- top3a (140358724): DNA topoisomerase III [K03165; EC 5.6.2.1]
- polh (140351276): DNA polymerase eta [K03509; EC 2.7.7.7]
- poli (140347507): DNA polymerase iota [K03510; EC 2.7.7.7]
- polk (140346484): DNA polymerase kappa [K03511; EC 2.7.7.7]
- rev1 (140359677): DNA repair protein REV1 [K03515; EC 2.7.7.-]
- rad51 (140364900): DNA repair protein RAD51 [K04482]
- hes1 (140354037): hairy and enhancer of split 1 [K06054]
- 140355772: hairy and enhancer of split 1 [K06054]
- hes4 (140363530): hairy and enhancer of split 1 [K06054]
- atr (140370259): serine/threonine-protein kinase ATR [K06640; EC 2.7.11.1]
- 140360558: replication factor A1 [K07466]
- rpa1 (140380107): replication factor A1 [K07466]
- mlh1 (140351331): DNA mismatch repair protein MLH1 [K08734]
- mus81 (140372074): crossover junction endonuclease MUS81 [K08991; EC 3.1.22.-]
- slx4 (140377080): structure-specific endonuclease subunit SLX4 (BTB/POZ domain-containing protein 12) [K10484]
- 140369166: breast cancer type 1 susceptibility protein [K10605; EC 2.3.2.27]
- fancl (140351361): E3 ubiquitin-protein ligase FANCL [K10606; EC 2.3.2.27]
- 140361382: replication factor A2 [K10739]
- rpa2 (140373796): replication factor A2 [K10739]
- rpa3 (140361378): replication factor A3 [K10740]
- ercc4 (140368989): DNA excision repair protein ERCC-4 [K10848; EC 3.1.-.-]
- pms2 (140369053): DNA mismatch repair protein PMS2 [K10858]
- rad51c (140363068): RAD51-like protein 2 [K10870]
- fancc (140347487): fanconi anemia group C protein [K10890]
- fancd2 (140366037): fanconi anemia group D2 protein [K10891]
- fance (140363467): fanconi anemia group E protein [K10892]
- fancf (140348607): fanconi anemia group F protein [K10893]
- fancg (140346417): fanconi anemia group G protein [K10894]
- fanci (140348445): fanconi anemia group I protein [K10895]
- fancm (140371096): fanconi anemia group M protein [K10896]
- faap24 (140348936): fanconi anemia-associated protein [K10898]
- blm (140348851): bloom syndrome protein [K10901; EC 5.6.2.4]
- atrip (140346543): ATR interacting protein [K10905]
- 140346051: RecQ-mediated genome instability protein 1 [K10990]
- rmi1 (140347151): RecQ-mediated genome instability protein 1 [K10990]
- faap100 (140369176): fanconi anemia core complex 100 kDa subunit [K10993]
- telo2 (140369067): telomere length regulation protein [K11137]
- cenps (140365889): centromere protein S [K11511]
- slx1b (140371491): structure-specific endonuclease subunit SLX1 [K15078; EC 3.6.1.-]
- cenpx (140357683): centromere protein X [K15360]
- 140356226: WD repeat-containing protein 48 [K15361]
- brip1 (140370137): fanconi anemia group J protein [K15362; EC 5.6.2.3]
- fan1 (140349092): fanconi-associated nuclease 1 [K15363; EC 3.1.21.-, 3.1.4.1]
- rmi2 (140358294): RecQ-mediated genome instability protein 2 [K15365]
- poln (140372152): DNA polymerase nu [K16618; EC 2.7.7.7]
